MapMan bin: Cytoskeleton organisation > actin and tubulin folding
Species: Sequoiadendron giganteum
Database: MapMan bin assignment (PLAZA 5.0)
Identifier: 20.3
Parent bin: Cytoskeleton organisation
Child terms with annotated genes: Cytoskeleton organisation > actin and tubulin folding > CCT chaperonin folding complex (6); Cytoskeleton organisation > actin and tubulin folding > Prefoldin co-chaperone complex (7); Cytoskeleton organisation > actin and tubulin folding > post-CCT Tubulin folding pathway (11)

Cytoskeleton organisation > actin and tubulin folding > CCT chaperonin folding complex (6):
SEGI_11536, SEGI_21483, SEGI_28368, SEGI_28943, SEGI_03361, SEGI_10876

Cytoskeleton organisation > actin and tubulin folding > Prefoldin co-chaperone complex (7):
SEGI_05817, SEGI_09014, SEGI_18337, SEGI_19850, SEGI_33388, SEGI_35673, SEGI_37490

Cytoskeleton organisation > actin and tubulin folding > post-CCT Tubulin folding pathway (11):
SEGI_02498, SEGI_39367, SEGI_10368, SEGI_25682, SEGI_29392, SEGI_05829, SEGI_17074, SEGI_41531, SEGI_40120, SEGI_22928, SEGI_00520
